Lipid-A-precursor biosynthesis

Organism: Citrus sinensis
Source: Plant Reactome R-CSI-1119323

Inferred computationally, by protein orthology, from the curated rice pathway; names of forms and residue numbers follow that pathway's proteins.

Part of: Fatty acid and lipid metabolism

Steps in order:

Reaction 1: Lipid-A-disaccharide synthase
Inputs: 2,3-bis(3-hydroxymyristoyl)-beta-D-glucosaminyl 1-phosphate + UDP-2,3-bis(3-hydroxymyristoyl)glucosamine
Outputs: lipid A disaccharide + UDP
Takes place in: cytosol
Enzyme or catalyst: Homologues of lipid-A-disaccharide synthase family protein (LOC_OS01G54900.1), lipid-A-disaccharide synthase activity (EC 2.4.1.182)
Where:
  2,3-bis(3-hydroxymyristoyl)-beta-D-glucosaminyl 1-phosphate = lipid X
  UDP-2,3-bis(3-hydroxymyristoyl)glucosamine = UDP-2,3-bis(3-hydroxytetradecanoyl)-D-glucosamine
  lipid A disaccharide = 2,3,2',3'-tetrakis(3-hydroxytetradecanoyl)-alpha-D-glucosaminyl-1,6-beta-D-glucosamine 1-phosphate
  Homologues of lipid-A-disaccharide synthase family protein (LOC_OS01G54900.1) = any of orange1.1g024872m, orange1.1g016179m
Followed by: step 2

Reaction 2: Tetraacyldisaccharide 4'-kinase
Inputs: lipid A disaccharide + ATP
Outputs: lipid IVA + ADP
Takes place in: cytosol
Enzyme or catalyst: Homologues of tetraacyldisaccharide 4-kinase (LOC_OS07G01200.1), lipid-A 4'-kinase activity (EC 2.7.1.130)
Where:
  Homologues of tetraacyldisaccharide 4-kinase (LOC_OS07G01200.1) = any of orange1.1g023313m, orange1.1g021289m, orange1.1g017904m

Members (5): orange1.1g016179m, orange1.1g017904m, orange1.1g021289m, orange1.1g023313m, orange1.1g024872m